Cell cycle organisation > organelle division > plastid division > FtsZ prokaryotic-tubulin filaments > component FtsZ1
Schrenkiella parvula, MapMan bin assignment (PLAZA 5.0)

Identifier: 13.6.1.1.1
Parent bin: Cell cycle organisation > organelle division > plastid division > FtsZ prokaryotic-tubulin filaments

Genes assigned to this bin (1):
- Sp6g17200
